A KEGG organism pathway
Organism: Emys orbicularis (European pond turtle) (Eukaryotes > Animals > Reptiles > Testudines)
Projected from a reference pathway through KEGG orthologs, so not all of it need apply to this organism.
Only part of this genome's gene assignments is listed here.

Genes:
* 135894867: 28S ribosomal RNA [K01982]
* CSNK2B (135887823): casein kinase II subunit beta [K03115]
* POP4 (135888734): ribonuclease P protein subunit POP4 [K03538; EC 3.1.26.5]
* DROSHA (135873319): ribonuclease III [K03685; EC 3.1.26.3]
* GTPBP4 (135873944): nucleolar GTP-binding protein [K06943]
* RIOK1 (135874414): RIO kinase 1 [K07178; EC 2.7.11.1]
* RIOK2 (135880127): RIO kinase 2 [K07179; EC 2.7.11.1]
* NMD3 (135883445): 60S ribosomal export protein NMD3 [K07562]
* NHP2 (135882428): H/ACA ribonucleoprotein complex subunit 2 [K11129]
* DKC1 (135883572): H/ACA ribonucleoprotein complex subunit 4 [K11131; EC 5.4.99.-]
* XRN1 (135883411): 5'-3' exoribonuclease 1 [K12618; EC 3.1.13.-]
* XRN2 (135876764): 5'-3' exoribonuclease 2 [K12619; EC 3.1.13.-]
* SNU13 (135878073): U4/U6 small nuclear ribonucleoprotein SNU13 [K12845]
* REXO2 (135889301): oligoribonuclease [K13288; EC 3.1.-.-]
* NXT2 (135883299): NTF2-related export protein 1/2 [K14285]
* XPO1 (135875792): exportin-1 [K14290]
* 135875304: small nucleolar RNA U3 [K14483]
* RPP25L (135880091): ribonucleases P/MRP protein subunit RPP25 [K14525; EC 3.1.26.5]
* RPP25 (135885145): ribonucleases P/MRP protein subunit RPP25 [K14525; EC 3.1.26.5]
* EFL1 (135884406): ribosome assembly protein 1 [K14536; EC 3.6.5.-]
* GNL2 (135893753): nuclear GTP-binding protein [K14537]
* NOL6 (135880157): U3 small nucleolar RNA-associated protein 22 [K14544]
* UTP15 (135880128): U3 small nucleolar RNA-associated protein 15 [K14549]
* WDR75 (135885430): NET1-associated nuclear protein 1 (U3 small nucleolar RNA-associated protein 17) [K14552]
* UTP18 (135887933): U3 small nucleolar RNA-associated protein 18 [K14553]
* WDR36 (135880196): U3 small nucleolar RNA-associated protein 21 [K14554]
* TBL3 (135884523): U3 small nucleolar RNA-associated protein 13 [K14555]
* WDR3 (135874338): U3 small nucleolar RNA-associated protein 12 [K14556]
* IMP3 (135876021): U3 small nucleolar ribonucleoprotein protein IMP3 [K14560]
* FBL (135892468): rRNA 2'-O-methyltransferase fibrillarin [K14563; EC 2.1.1.-]
* NOP56 (135878983): nucleolar protein 56 [K14564]
* NOP58 (135885304): nucleolar protein 58 [K14565]
* FCF1 (135877685): U3 small nucleolar RNA-associated protein 24 [K14566]
* BMS1 (135881166): ribosome biogenesis protein BMS1 [K14569]
* REXO1 (135894060): RNA exonuclease [K14570; EC 3.1.-.-]
* NVL (135875758): ribosome biogenesis ATPase [K14571]
* SBDS (135890670): ribosome maturation protein SDO1 [K14574]
* AFG2A (135879162): ATPase family gene 2 protein homolog A [K14575]
* AK6 (135880408): adenylate kinase [K18532; EC 2.7.4.3]

Name of this pathway: Ribosome biogenesis in eukaryotes - Emys orbicularis (European pond turtle)
KEGG pathway eob03008
Class: Genetic Information Processing > Translation

Ribosomes are the cellular factories responsible for making proteins. In eukaryotes, ribosome biogenesis involves the production and correct assembly of four rRNAs and about 80 ribosomal proteins. It requires hundreds of factors not present in the mature particle. In the absence of these proteins, ribosome biogenesis is stalled and cell growth is terminated even under optimal growth conditions. The primary pre-rRNA transcript is assembled into the 90S pre-ribosome, which contains both 40S and 60S assembly factors. Within this complex, the pre-rRNA is cleaved. pre-60S ribosomes are subjected to several sequential processing steps in the nucleoplasm involving numerous assembly intermediates before it is exported to the cytoplasm and matured into the 60S ribosomal subunit. The pre-40S ribosome is matured to the small ribosomal subunit in the cytoplasm by cleavage.
